One subsystem of EMBL GEMs Erythrobacter nanhaisediminis CGMCC 1 7715, a genome-scale metabolic model of Erythrobacter nanhaisediminis CGMCC 1 7715: 25 reactions and 14 genes.
The model file names no subsystems; reactions are grouped by the subsystem or pathway that their identifiers have in BiGG, VMH, KEGG or MetaCyc, so a group may be only a fragment of its pathway.

reaction | equation | compartment | EC | gene rule | PMID
Calcium / sodium antiporter (1:1) | Calcium [cytosol] + Sodium [periplasm] <=> Sodium [cytosol] + Calcium [periplasm] | several | - | WP_090482671.1 | -
Chloride transport out via proton antiport (2:1) (periplasm) | H+ [cytosol] + 2 Chloride [periplasm] => 2 Chloride [cytosol] + H+ [periplasm] | several | - | - | -
Cobalt (Co+2) ABC transporter (periplasm) | ATP [cytosol] + Co2+ [cytosol] + H2O [cytosol] => ADP [cytosol] + H+ [cytosol] + Phosphate [cytosol] + Co2+ [periplasm] | several | - | WP_090479106.1 | -
Cobalt (Co+2) transport out via proton antiport (periplasm) | Co2+ [cytosol] + H+ [periplasm] => H+ [cytosol] + Co2+ [periplasm] | several | - | WP_090477153.1 or WP_090480540.1 | -
Cuprous Oxidase (Cu+1) | 4 Cu+ + 4 H+ + O2 => 4 Cu2+ + 2 H2O | periplasm | 1.16.3 | WP_090479069.1 | -
Copper transport in via permease (no H+) | Cu2+ [periplasm] => Cu2+ [cytosol] | several | - | - | -
Magnesium (Mg+2) ABC transporter (ubtake, periplasm) | ATP [cytosol] + H2O [cytosol] + Magnesium [periplasm] => ADP [cytosol] + H+ [cytosol] + Magnesium [cytosol] + Phosphate [cytosol] | several | 3.6.3.2 | WP_090481717.1 | -
Manganese (Mn+2) transport out via proton antiport (periplasm) | Mn2+ [cytosol] + H+ [periplasm] => H+ [cytosol] + Mn2+ [periplasm] | several | - | WP_090477153.1 or WP_090480540.1 | -
Sodium proton antiporter (H:NA is 2) (periplasm) | Sodium [cytosol] + 2 H+ [periplasm] => 2 H+ [cytosol] + Sodium [periplasm] | several | - | WP_090479599.1 | -
Sodium transport out via proton antiport (cytoplasm to periplasm) | Sodium [cytosol] + H+ [periplasm] => H+ [cytosol] + Sodium [periplasm] | several | - | WP_090477222.1 | -
Ammonia reversible transport (periplasm) | Ammonium [periplasm] <=> Ammonium [cytosol] | several | - | WP_090478453.1 (can also be spontaneous) | -
Nickle (Ni+2) transport out via proton antiport (periplasm) | Nickel [cytosol] + H+ [periplasm] => H+ [cytosol] + Nickel [periplasm] | several | - | WP_090477153.1 or WP_090480540.1 | -
O2 transport via diffusion (periplasm) | O2 [periplasm] <=> O2 [cytosol] | several | - | none (spontaneous) | -
Salmochelin S4 Fe III transport via ABC system periplasm | ATP [cytosol] + H2O [cytosol] + Salmochelin-S4-Fe-III [periplasm] => ADP [cytosol] + H+ [cytosol] + Phosphate [cytosol] + Salmochelin-S4-Fe-III [cytosol] | several | - | - | -
Salmochelin S4 Fe III reduction Fe III unloading | Reduced FMN + 2 Salmochelin-S4-Fe-III => 2 Fe2+ + FMN + 2 H+ + 2 Salmochelin-S4 | cytosol | - | - | -
Iron (Fe+2) transport out via proton antiport (periplasm) | Fe2+ [cytosol] + H+ [periplasm] => H+ [cytosol] + Fe2+ [periplasm] | several | - | WP_090477153.1 | -
Iron (II) transport via ABC system (periplasm) | ATP [cytosol] + H2O [cytosol] + Fe2+ [periplasm] => ADP [cytosol] + Fe2+ [cytosol] + H+ [cytosol] + Phosphate [cytosol] | several | - | WP_090476459.1 or WP_090481955.1 | -
Ferroxidase | 4 Fe2+ + 4 H+ + O2 => 4 Fe3+ + 2 H2O | periplasm | 1.16.3.1 | WP_090479069.1 | -
Salmochelin S4 transport secretion periplasm | H+ [periplasm] + Salmochelin-S4 [periplasm] => H+ [cytosol] + Salmochelin-S4 [extracellular space] | several | - | - | -
Sulfate transport in via proton symport (periplasm to cytoplasm) | H+ [periplasm] + Sulfate [periplasm] => H+ [cytosol] + Sulfate [cytosol] | several | - | - | -
Zinc (Zn+2) transport out via proton antiport (periplasm) | Zinc [cytosol] + H+ [periplasm] => H+ [cytosol] + Zinc [periplasm] | several | - | WP_090477153.1 or WP_090480540.1 | -
Cadmium (Cd+2) transport out via proton antiport (periplasm) | Cadmium [cytosol] + H+ [periplasm] => H+ [cytosol] + Cadmium [periplasm] | several | - | WP_090477153.1 or WP_090480540.1 | -
Cadmium (+2) transport in via permease (no H+) | Cadmium [periplasm] => Cadmium [cytosol] | several | - | - | -
Potassium transport in via proton symport (periplasm) | H+ [periplasm] + Potassium [periplasm] => H+ [cytosol] + Potassium [cytosol] | several | - | WP_090481438.1 | -
Potassium transport out via proton antiport (periplasm) | Potassium [cytosol] + H+ [periplasm] => H+ [cytosol] + Potassium [periplasm] | several | - | WP_090476164.1 or WP_090483078.1 | -

Subsystem: Inorganic Ion Transport and Metabolism